Organism: Prevotella dentalis DSM 3688. Proteins placed by automatic annotation (unreviewed entries).

Sub-pathway: dimethylallyl diphosphate from (2E)-4-hydroxy-3-methylbutenyl diphosphate
Step 1 of 1: 4-hydroxy-3-methylbut-2-enyl diphosphate reductase (EC 1.17.7.4). Genes: ispH (Prede_1540, F9D4D9)
  dimethylallyl diphosphate + 2 oxidized [2Fe-2S]-[ferredoxin] + H2O = (2E)-4-hydroxy-3-methylbut-2-enyl diphosphate + 2 reduced [2Fe-2S]-[ferredoxin] + 2 H(+) [RHEA:24825]
  isopentenyl diphosphate + 2 oxidized [2Fe-2S]-[ferredoxin] + H2O = (2E)-4-hydroxy-3-methylbut-2-enyl diphosphate + 2 reduced [2Fe-2S]-[ferredoxin] + 2 H(+) [RHEA:24488]

Pathway: dimethylallyl diphosphate biosynthesis (isoprenoid biosynthesis) in Prevotella dentalis DSM 3688.
